Organism: Dorcoceras hygrometricum
Source: PlantRegMap
Method: promoter motif matches that lie in conserved elements or pass the FunTFBS conservation filter

Targets with a functional binding site (FunTFBS) (11):
F511_04008, F511_05060, F511_12430, F511_15111, F511_18373, F511_18799, F511_24690, F511_24850, F511_30003, F511_34051, F511_41640

Targets with a motif in a conserved element (104):
F511_03322, F511_31317, F511_07941, F511_07134, F511_08614, F511_15945, F511_29699, F511_11213, F511_40848, F511_03820, F511_36939, F511_12503, F511_06367, F511_08451, F511_17456, F511_34138, F511_00851, F511_02079, F511_00312, F511_09118, F511_18532, F511_35323, F511_22885, F511_27386, F511_25773,
F511_09695, F511_13559, F511_06082, F511_19269, F511_42204, F511_35616, F511_11650, F511_08228, F511_08876, F511_03452, F511_07090, F511_28171, F511_04662, F511_22618, F511_21745, F511_24319, F511_25945, F511_40898, F511_23089, F511_12514, F511_21460, F511_22287, F511_21200, F511_00753, F511_12878,
F511_34820, F511_06567, F511_26783, F511_05246, F511_35448, F511_19534, F511_33992, F511_04694, F511_27589, F511_38154, F511_37656, F511_10989, F511_00600, F511_15675, F511_35590, F511_33458, F511_29162, F511_32234, F511_29091, F511_20983, F511_12166, F511_01583, F511_12358, F511_37714, F511_10876,
F511_32067, F511_10743, F511_10802, F511_23499, F511_42173, F511_16020, F511_12502, F511_16591, F511_04904, F511_12501, F511_08449, F511_35897, F511_02297, F511_21686, F511_21668, F511_29458, F511_41457, F511_31211, F511_27360, F511_02783, F511_29890, F511_24731, F511_32536, F511_06405, F511_17230,
F511_01049, F511_23231, F511_40541, F511_04202

Regulon: F511_07736 targets
